Organism: Populus trichocarpa
Source: PlantGSEA

Genes (1):
Potri.012G070000

Set: KEGG_MENAQUINONE-SPECIFIC_ISOCHORISMATE_SYNTHASE
menaquinone-specific isochorismate synthase
